MapMan bin: Carbohydrate metabolism > sucrose metabolism > degradation
Species: Trochodendron aralioides
Database: MapMan bin assignment (PLAZA 5.0)
Identifier: 3.1.4
Parent bin: Carbohydrate metabolism > sucrose metabolism
Child terms with annotated genes: Carbohydrate metabolism > sucrose metabolism > degradation > invertase activities (17); Carbohydrate metabolism > sucrose metabolism > degradation > sucrose synthase (6); Carbohydrate metabolism > sucrose metabolism > degradation > hexokinase (11); Carbohydrate metabolism > sucrose metabolism > degradation > fructose kinase (6)

Carbohydrate metabolism > sucrose metabolism > degradation > invertase activities (17):
TAR362G0824 TAR365G0826 TAR369G0260 TAR374G0839 TAR375G0213 TAR375G0505 TAR376G0075 TAR381G1057 TAR383G0093 TAR383G0662 TAR628G0163 TAR628G0937 TAR629G3323 TAR633G1502 TAR633G1801 TAR636G2760 TAR636G3476

Carbohydrate metabolism > sucrose metabolism > degradation > sucrose synthase (6):
- TAR371G1217
- TAR636G1489
- TAR374G0293
- TAR374G0508
- TAR629G0198
- TAR365G1052

Carbohydrate metabolism > sucrose metabolism > degradation > hexokinase (11):
TAR369G0981, TAR376G0346, TAR383G0200, TAR622G0620, TAR624G0437, TAR625G1161, TAR625G1526, TAR626G0459, TAR633G2639, TAR636G1111, TAR636G2045

Carbohydrate metabolism > sucrose metabolism > degradation > fructose kinase (6):
- TAR291G0002
- TAR362G0099
- TAR371G1128
- TAR374G1348
- TAR376G0336
- TAR381G0618
